Organism: Fragaria vesca
Source: MapMan bin assignment (PLAZA 5.0)

Subgroup 1 (19):
FvH4_4g15700, FvH4_1g25210, FvH4_2g22500, FvH4_6g15830, FvH4_7g10210, FvH4_6g27580, FvH4_3g08010, FvH4_2g14990, FvH4_3g29780, FvH4_4g11680, FvH4_7g32360, FvH4_3g04960, FvH4_5g19760, FvH4_5g19980, FvH4_5g16130, FvH4_4g04171, FvH4_6g47690, FvH4_5g19750, FvH4_2g22680

Subgroup 2 (1):
FvH4_2g35070

Phosphatidylglycerol lipase (3):
FvH4_5g39470, FvH4_6g10421, FvH4_7g16230

MapMan bin: Lipid metabolism > lipid degradation > phospholipase activities > phospholipase A1 activities
Identifier: 5.7.2.1
Parent bin: Lipid metabolism > lipid degradation > phospholipase activities
Child terms with annotated genes: Lipid metabolism > lipid degradation > phospholipase activities > phospholipase A1 activities > phospholipase A1 (PC-PLA1) (19); Lipid metabolism > lipid degradation > phospholipase activities > phospholipase A1 activities > phospholipase A1 (PA-PLA1) (1); Lipid metabolism > lipid degradation > phospholipase activities > phospholipase A1 activities > phosphatidylglycerol lipase (PLIP1) (3)
